Protoporphyrin-IX biosynthesis in Thiospirillum jenense

Class: Porphyrin-containing compound metabolism. Proteins placed by automatic annotation (unreviewed entries).

Sub-pathway: 5-aminolevulinate from L-glutamyl-tRNA(Glu)
Step 1 of 2: glutamyl-tRNA reductase (EC 1.2.1.70). Genes: hemA (HUK38_10390, A0A839HDR5)
  (S)-4-amino-5-oxopentanoate + tRNA(Glu) + NADP(+) = L-glutamyl-tRNA(Glu) + NADPH + H(+) [RHEA:12344]
Step 2 of 2: glutamate-1-semialdehyde 2,1-aminomutase (EC 5.4.3.8). Genes: hemL (HUK38_02635, A0A839HCH9)
  (S)-4-amino-5-oxopentanoate = 5-aminolevulinate [RHEA:14265]

Sub-pathway: coproporphyrinogen-III from 5-aminolevulinate
Step 1 of 4: porphobilinogen synthase (EC 4.2.1.24). Genes: hemB (HUK38_12635, A0A839HDQ9)
  2 5-aminolevulinate = porphobilinogen + 2 H2O + H(+) [RHEA:24064]
Step 2 of 4: hydroxymethylbilane synthase (EC 2.5.1.61). Genes: hemC (HUK38_05145, A0A839HF18)
  4 porphobilinogen + H2O = hydroxymethylbilane + 4 NH4(+) [RHEA:13185]
Step 3 of 4: uroporphyrinogen-III synthase (EC 4.2.1.75). Genes: HUK38_05150 (A0A839HBR8)
  hydroxymethylbilane = uroporphyrinogen III + H2O [RHEA:18965]
Step 4 of 4: uroporphyrinogen decarboxylase (EC 4.1.1.37). Genes: hemE (HUK38_00475, A0A839H4Q9)
  uroporphyrinogen III + 4 H(+) = coproporphyrinogen III + 4 CO2 [RHEA:19865]

Sub-pathway: protoporphyrinogen-IX from coproporphyrinogen-III (AdoMet route)
Step 1 of 1: coproporphyrinogen dehydrogenase (EC 1.3.98.3). Genes: hemN (HUK38_01135, A0A839H5J2), hemN (HUK38_02850, A0A839HDS8)
  coproporphyrinogen III + 2 S-adenosyl-L-methionine = protoporphyrinogen IX + 2 5'-deoxyadenosine + 2 L-methionine + 2 CO2 [RHEA:15425]
